L-proline degradation into L-glutamate in Aplosporella prunicola CBS 121167

Class: Amino-acid degradation. Proteins placed by automatic annotation (unreviewed entries).

Sub-pathway: L-glutamate from L-proline
Step 2 of 2: L-glutamate gamma-semialdehyde dehydrogenase (EC 1.2.1.88). Genes: K452DRAFT_303068 (A0A6A6AVS3), K452DRAFT_349817 (A0A6A6BKR3), K452DRAFT_243886 (A0A6A6BND4)
  L-glutamate 5-semialdehyde + NAD(+) + H2O = L-glutamate + NADH + 2 H(+) [RHEA:30235]
